Organism: Paenirhodobacter populi. Proteins placed by automatic annotation (unreviewed entries).

Other members. Genes: efp (D2T33_08635, A0A451GC52)

Pathway: polypeptide chain elongation (protein biosynthesis) in Paenirhodobacter populi.
